Pathway: Lysine degradation - Sinirhodobacter sp. HNIBRBA609
KEGG pathway sinr00310
Organism: Sinirhodobacter sp. HNIBRBA609 (Prokaryotes > Bacteria > Alphaproteobacteria > Paenirhodobacter)
Projected from a reference pathway through KEGG orthologs, so not all of it need apply to this organism.
Class: Metabolism > Amino acid metabolism

[Reactions]
  5-Oxopentanoate <=> Glutarate. 5-Oxopentanoate + NAD+ + H2O <=> Glutarate + NADH + H+ (R02401, EC 1.2.1.20). Catalysed by succinate-semialdehyde dehydrogenase / glutarate-semialdehyde dehydrogenase: O5O51_02040.
  Glutarate => Glutaryl-CoA. Glutarate + Succinyl-CoA <=> Glutaryl-CoA + Succinate (R13035, EC 2.8.3.-). Catalysed by glutaryl-CoA transferase: O5O51_14985.
  Glutaryl-CoA => Crotonoyl-CoA. Glutaryl-CoA + Electron-transferring flavoprotein <=> Crotonoyl-CoA + Reduced electron-transferring flavoprotein + CO2 (R02488, EC 1.3.8.6). Catalysed by glutaryl-CoA dehydrogenase: O5O51_00550.
  Crotonoyl-CoA => (S)-3-Hydroxybutanoyl-CoA. (S)-3-Hydroxybutanoyl-CoA <=> Crotonoyl-CoA + H2O (R03026, EC 4.2.1.17). Catalysed by 3-hydroxyacyl-CoA dehydrogenase / enoyl-CoA hydratase / 3-hydroxybutyryl-CoA epimerase: O5O51_12305.
  (S)-3-Hydroxybutanoyl-CoA <=> Acetoacetyl-CoA. (S)-3-Hydroxybutanoyl-CoA + NAD+ <=> Acetoacetyl-CoA + NADH + H+ (R01975, EC 1.1.1.35). Catalysed by 3-hydroxyacyl-CoA dehydrogenase / enoyl-CoA hydratase / 3-hydroxybutyryl-CoA epimerase: O5O51_12305.
  Acetoacetyl-CoA => Acetyl-CoA. 2 Acetyl-CoA <=> CoA + Acetoacetyl-CoA (R00238, EC 2.3.1.9). Catalysed by acetyl-CoA C-acetyltransferase: O5O51_01660, O5O51_12295, O5O51_13495, O5O51_14600.
  Delta1-Piperideine-2-carboxylate => L-Pipecolate. L-Pipecolate + NADP+ <=> Delta1-Piperideine-2-carboxylate + NADPH + H+ (R02203, EC 1.5.1.21). Catalysed by delta1-piperideine-2-carboxylate reductase: O5O51_10055.
  L-Pipecolate => (S)-2,3,4,5-Tetrahydropyridine-2-carboxylate. (S)-2,3,4,5-Tetrahydropyridine-2-carboxylate <=> L-Pipecolate (R08414). Catalysed by L-pipecolate oxidase: O5O51_12030.
  L-2-Aminoadipate 6-semialdehyde <=> L-2-Aminoadipate (R13037). Catalysed by L-aminoadipate-semialdehyde dehydrogenase: O5O51_12025.
  [Dihydrolipoyllysine-residue succinyltransferase] S-glutaryldihydrolipoyllysine => Glutaryl-CoA. Glutaryl-CoA + Enzyme N6-(dihydrolipoyl)lysine <=> CoA + [Dihydrolipoyllysine-residue succinyltransferase] S-glutaryldihydrolipoyllysine (R02571, EC 2.3.1.61). Catalysed by 2-oxoglutarate dehydrogenase E2 component (dihydrolipoamide succinyltransferase): odhB (O5O51_12695).
  Enzyme N6-(dihydrolipoyl)lysine => Enzyme N6-(lipoyl)lysine. Enzyme N6-(dihydrolipoyl)lysine + NAD+ <=> Enzyme N6-(lipoyl)lysine + NADH + H+ (R07618, EC 1.8.1.4). Catalysed by dihydrolipoyl dehydrogenase: lpdA (O5O51_08965), lpdA (O5O51_12700).
  5-Aminopentanal => 5-Aminopentanoate. 5-Aminopentanal + NAD+ + H2O <=> 5-Aminopentanoate + NADH + H+ (R12215, EC 1.2.1.19). Catalysed by aminobutyraldehyde dehydrogenase: O5O51_09740.
  L-Lysine <=> (3S)-3,6-Diaminohexanoate (R00461, EC 5.4.3.2). Catalysed by lysine 2,3-aminomutase: O5O51_01485.
  D-Lysine <=> 6-Amino-2-oxohexanoate. D-Lysine + 2-Oxo acid <=> 6-Amino-2-oxohexanoate + D-Amino acid (R02851, EC 2.6.1.21). Catalysed by D-alanine transaminase: O5O51_01735.
  4-Trimethylammoniobutanal => 4-Trimethylammoniobutanoate. 4-Trimethylammoniobutanal + NAD+ + H2O <=> 4-Trimethylammoniobutanoate + NADH + H+ (R03283, EC 1.2.1.3). Catalysed by aldehyde dehydrogenase (NAD+): O5O51_02055, O5O51_12505, O5O51_14670.
